Circadian entrainment - Myotis myotis (greater mouse-eared bat)
KEGG pathway mmyo04713
Organism: Myotis myotis (greater mouse-eared bat) (Eukaryotes > Animals > Mammals > Chiroptera)
Genes are placed on KEGG's reference pathway by orthology. The organism may not use every step.
Class: Organismal Systems > Environmental adaptation

Interactions and regulation (reference wiring, genes placed by orthology):
- Key: -> activation, -| inhibition, => induced expression, =| repressed expression, --- binding, -+- dissociation, ..> indirect effect, -/- lost interaction, ... state change.
- ITPR1/ITPR3 is linked to NOS1 and CALM3 group (CALM3, CALML4, CALML6, CALM1, CALM2, 118658241 [CALM], 118664770 [CALM], 118665751 [CALM], 118672571 [CALM], 118677428 [CALM]) via Calcium cation
- CALM3 group -> CAMK2D group (CAMK2D, CAMK2A, CAMK2B, CAMK2G)
- CAMK2D group -> NOS1 (phosphorylation)
- CAMK2D group -> MAPK3/MAPK1 (indirect effect)
- NOS1 is linked to MAPK3/MAPK1 and RASD1 via Nitric oxide
- NOS1 --- 118672930 [NOS1AP]
- 118672930 [NOS1AP] --- RASD1
- RASD1 -> GNAI1 group (GNAI1, GNAI2, GNAI3, GNAO1, GNB1, GNB2, GNB3, GNB4, GNB5, GNG2, GNG3, GNG4, GNG5, GNG7, GNG8, GNG10, GNG14, GNG12, GNG13, GNGT2, 118675794 [GNAI], 118653683 [GNG5], 118661166 [GNG5], 118663367 [GNG5], 118666631 [GNG5], 118673940 [GNG5], 118658043 [GNG10], 118666214 [GNG11], 118666579 [GNGT1])
- GNAI1 group -> MAPK3/MAPK1 (indirect effect)
- MAPK3/MAPK1 -> RPS6KA5 (phosphorylation)
- RPS6KA5 -> CREB1 (phosphorylation)
- CREB1 => PER1/PER2/PER3; FOS
- RYR1/RYR2/RYR3 is linked to NOS1 and CALM3 group via Calcium cation
- L-Glutamate is linked to GRIA1 group (GRIA1, GRIA2, GRIA3, GRIA4) and GRIN1 group (GRIN1, GRIN2A, GRIN2B, GRIN2C, GRIN2D) (relation type not given)
- GRIN1 group is linked to NOS1 and CALM3 group via Calcium cation
- GRIN1 group -> CACNA1G/CACNA1H/CACNA1I (indirect effect)
- CACNA1G/CACNA1H/CACNA1I is linked to NOS1 and CALM3 group via Calcium cation
- GRIA1 group -> GRIN1 group (indirect effect)
- GRIN1 group -> CACNA1C/CACNA1D (indirect effect)
- CACNA1C/CACNA1D is linked to CALM3 group and NOS1 via Calcium cation
- NOS1 is linked to GUCY1A1 group (GUCY1A1, GUCY1A2, GUCY1B1, 118650478 [GUCY1B]) via Nitric oxide
- GUCY1A1 group is linked to PRKG1/PRKG2 via 3',5'-Cyclic GMP
- PRKG1/PRKG2 -> CREB1 (indirect effect)
- ADCYAP1 -> ADCYAP1R1
- ADCYAP1R1 -> GNAS group (GNAS, GNB1, GNB2, GNB3, GNB4, GNB5, GNG2, GNG3, GNG4, GNG5, GNG7, GNG8, GNG10, GNG14, GNG12, GNG13, GNGT2, 118663143 [GNAS], 118653683 [GNG5], 118661166 [GNG5], 118663367 [GNG5], 118666631 [GNG5], 118673940 [GNG5], 118658043 [GNG10], 118666214 [GNG11], 118666579 [GNGT1])
- GNAS group -> ADCY1 group (ADCY1, ADCY2, ADCY3, ADCY4, ADCY5, ADCY6, ADCY7, ADCY8, ADCY9, ADCY10, 118660771 [ADCY10])
- ADCY1 group is linked to PRKACA/PRKACB via 3',5'-Cyclic AMP
- PRKACA/PRKACB -> CREB1 (phosphorylation)
- PRKACA/PRKACB -> RPS6KA5 (indirect effect)
- ADCYAP1R1 -> GNAS/118663143 [GNAS]
- GNAS/118663143 [GNAS] -> ADCY1 group
- GNAS/118663143 [GNAS] -+- GNB1 group (GNB1, GNB2, GNB3, GNB4, GNB5, GNG2, GNG3, GNG4, GNG5, GNG7, GNG8, GNG10, GNG14, GNG12, GNG13, GNGT2, 118653683 [GNG5], 118661166 [GNG5], 118663367 [GNG5], 118666631 [GNG5], 118673940 [GNG5], 118658043 [GNG10], 118666214 [GNG11], 118666579 [GNGT1])
- GNB1 group -> MAPK3/MAPK1 (indirect effect)
- RASD1 -| GNB1 group; PRKACA/PRKACB (indirect effect)
- Melatonin is linked to MTNR1B and MTNR1A (relation type not given)
- MTNR1B -> GNAI2 group (GNAI1, GNAI2, GNAI3, GNB1, GNB2, GNB3, GNB4, GNB5, GNG2, GNG3, GNG4, GNG5, GNG7, GNG8, GNG10, GNG14, GNG12, GNG13, GNGT2, 118675794 [GNAI], 118653683 [GNG5], 118661166 [GNG5], 118663367 [GNG5], 118666631 [GNG5], 118673940 [GNG5], 118658043 [GNG10], 118666214 [GNG11], 118666579 [GNGT1]); GNAQ group (GNAQ, GNB1, GNB2, GNB3, GNB4, GNB5, GNG2, GNG3, GNG4, GNG5, GNG7, GNG8, GNG10, GNG14, GNG12, GNG13, GNGT2, 118653683 [GNG5], 118661166 [GNG5], 118663367 [GNG5], 118666631 [GNG5], 118673940 [GNG5], 118658043 [GNG10], 118666214 [GNG11], 118666579 [GNGT1])
- GNAI2 group -| ADCY1 group
- GNAQ group -> PLCB2 group (PLCB2, PLCB1, PLCB4, PLCB3)
- PLCB2 group is linked to PRKCA/PRKCB/PRKCG via Diacylglycerol
- MTNR1A -> GNAI2 group
- GNAI2 group -> KCNJ3 group (KCNJ3, KCNJ6, KCNJ9, KCNJ5)

Genes:
- CALM3 (118652797): calmodulin-3 [K02183]
- CALML4 (118654466): calmodulin-like protein 4 isoform X1 [K02183]
- CALML6 (118655601): calmodulin-like protein 6 [K02183]
- 118658241: neo-calmodulin-like [K02183]
- CALM1 (118659208): calmodulin-1 [K02183]
- 118664770: calmodulin-like protein 5 [K02183]
- 118665751: calmodulin-alpha-like isoform X1 [K02183]
- CALM2 (118669030): calmodulin-2 [K02183]
- 118672571: LOW QUALITY PROTEIN: calmodulin-like protein 3 [K02183]
- 118677428: calmodulin-like [K02183]
- PER2 (118661280): period circadian protein 2 [K02633]
- PRKCA (118671569): protein kinase C alpha type isoform X1 [K02677; EC 2.7.11.13]
- MTNR1A (118652050): melatonin receptor type 1A [K04285]
- MTNR1B (118662708): melatonin receptor type 1B [K04286]
- PRKACA (118652717): cAMP-dependent protein kinase catalytic subunit alpha [K04345; EC 2.7.11.11]
- PRKACB (118675444): cAMP-dependent protein kinase catalytic subunit beta isoform X1 [K04345; EC 2.7.11.11]
- GNG14 (118652667): putative guanine nucleotide-binding protein G(I)/G(S)/G(O) subunit gamma-14 isoform X1 [K04347]
- GNG12 (118677067): guanine nucleotide-binding protein G(I)/G(S)/G(O) subunit gamma-12 [K04347]
- MAPK3 (118656605): mitogen-activated protein kinase 3 [K04371; EC 2.7.11.24]
- MAPK1 (118678650): mitogen-activated protein kinase 1 isoform X1 [K04371; EC 2.7.11.24]
- FOS (118658230): proto-oncogene c-Fos [K04379]
- RPS6KA5 (118659250): ribosomal protein S6 kinase alpha-5 isoform X1 [K04445; EC 2.7.11.1]
- CAMK2D (118652970): calcium/calmodulin-dependent protein kinase type II subunit delta isoform X1 [K04515; EC 2.7.11.17]
- CAMK2A (118658714): calcium/calmodulin-dependent protein kinase type II subunit alpha isoform X1 [K04515; EC 2.7.11.17]
- CAMK2B (118665863): calcium/calmodulin-dependent protein kinase type II subunit beta isoform X1 [K04515; EC 2.7.11.17]
- CAMK2G (118670159): calcium/calmodulin-dependent protein kinase type II subunit gamma isoform X1 [K04515; EC 2.7.11.17]
- GNAO1 (118674453): guanine nucleotide-binding protein G(o) subunit alpha isoform X1 [K04534]
- GNB1 (118655599): guanine nucleotide-binding protein G(I)/G(S)/G(T) subunit beta-1 [K04536]
- GNB2 (118655733): guanine nucleotide-binding protein G(I)/G(S)/G(T) subunit beta-2 [K04537]
- GNB4 (118676150): guanine nucleotide-binding protein subunit beta-4 isoform X1 [K04538]
- GNB5 (118651993): guanine nucleotide-binding protein subunit beta-5 [K04539]
- GNG3 (118648957): guanine nucleotide-binding protein G(I)/G(S)/G(O) subunit gamma-3 [K04540]
- GNG4 (118678724): guanine nucleotide-binding protein G(I)/G(S)/G(O) subunit gamma-4 [K04541]
- 118653683: guanine nucleotide-binding protein G(I)/G(S)/G(O) subunit gamma-5-like [K04542]
- 118661166: guanine nucleotide-binding protein G(I)/G(S)/G(O) subunit gamma-5-like [K04542]
- 118663367: LOW QUALITY PROTEIN: guanine nucleotide-binding protein G(I)/G(S)/G(O) subunit gamma-5-like [K04542]
- 118666631: guanine nucleotide-binding protein G(I)/G(S)/G(O) subunit gamma-5-like [K04542]
- 118673940: guanine nucleotide-binding protein G(I)/G(S)/G(O) subunit gamma-5-like [K04542]
- GNG5 (118675273): guanine nucleotide-binding protein G(I)/G(S)/G(O) subunit gamma-5 [K04542]
- GNG7 (118658681): guanine nucleotide-binding protein G(I)/G(S)/G(O) subunit gamma-7 [K04543]
- GNG8 (118652811): guanine nucleotide-binding protein G(I)/G(S)/G(O) subunit gamma-8 [K04544]
- 118658043: guanine nucleotide-binding protein G(I)/G(S)/G(O) subunit gamma-10-like [K04545]
- GNG10 (118667187): guanine nucleotide-binding protein G(I)/G(S)/G(O) subunit gamma-10 [K04545]
- 118666214: guanine nucleotide-binding protein G(I)/G(S)/G(O) subunit gamma-11 [K04546]
- GNG13 (118652936): guanine nucleotide-binding protein G(I)/G(S)/G(O) subunit gamma-13 [K04547]
- 118666579: guanine nucleotide-binding protein G(T) subunit gamma-T1-like [K04548]
- GNGT2 (118672316): guanine nucleotide-binding protein G(I)/G(S)/G(O) subunit gamma-T2 [K04549]
- ADCYAP1R1 (118666056): pituitary adenylate cyclase-activating polypeptide type I receptor isoform X1 [K04587]
- GNAI1 (118666051): guanine nucleotide-binding protein G(i) subunit alpha-1 isoform X1 [K04630]
- GNAI2 (118668456): guanine nucleotide-binding protein G(i) subunit alpha-2 [K04630]
- GNAI3 (118673502): guanine nucleotide-binding protein G(i) subunit alpha isoform X1 [K04630]
- 118675794: guanine nucleotide-binding protein G(i) subunit alpha-like [K04630]
- GNAS (118662565): guanine nucleotide-binding protein G(s) subunit alpha isoforms XLas isoform X1 [K04632]
- 118663143: neuroendocrine secretory protein 55-like [K04632]
- GNAQ (118667437): guanine nucleotide-binding protein G(q) subunit alpha [K04634]
- CACNA1C (118652154): voltage-dependent L-type calcium channel subunit alpha-1C isoform X1 [K04850]
- CACNA1D (118667975): LOW QUALITY PROTEIN: voltage-dependent L-type calcium channel subunit alpha-1D [K04851]
- CACNA1G (118671751): voltage-dependent T-type calcium channel subunit alpha-1G isoform X1 [K04854]
- CACNA1H (118652918): voltage-dependent T-type calcium channel subunit alpha-1H isoform X1 [K04855]
- CACNA1I (118651799): voltage-dependent T-type calcium channel subunit alpha-1I [K04856]
- ITPR1 (118668410): inositol 1,4,5-trisphosphate receptor type 1 isoform X1 [K04958]
- ITPR3 (118679657): inositol 1,4,5-trisphosphate receptor type 3 isoform X1 [K04960]
- RYR1 (118674213): ryanodine receptor 1 isoform X1 [K04961]
- RYR2 (118678796): ryanodine receptor 2 isoform X1 [K04962]
- RYR3 (118674511): ryanodine receptor 3 [K04963]
- KCNJ3 (118662127): G protein-activated inward rectifier potassium channel 1 isoform X1 [K04997]
- KCNJ5 (118678506): G protein-activated inward rectifier potassium channel 4 isoform X1 [K04999]
- KCNJ6 (118675034): G protein-activated inward rectifier potassium channel 2 [K05000]
- KCNJ9 (118673633): G protein-activated inward rectifier potassium channel 3 [K05002]
- GRIA1 (118658054): glutamate receptor 1 isoform X1 [K05197]
- GRIA2 (118659034): glutamate receptor 2 isoform X1 [K05198]
- GRIA3 (118654168): glutamate receptor 3 isoform X1 [K05199]
- GRIA4 (118664389): glutamate receptor 4 isoform X1 [K05200]
- GRIN1 (118655320): glutamate receptor ionotropic, NMDA 1 isoform X1 [K05208]
- GRIN2A (118656558): glutamate receptor ionotropic, NMDA 2A [K05209]
- GRIN2B (118652139): glutamate receptor ionotropic, NMDA 2B [K05210]
- GRIN2C (118672228): glutamate receptor ionotropic, NMDA 2C isoform X1 [K05211]
- GRIN2D (118657505): glutamate receptor ionotropic, NMDA 2D [K05212]
- ADCYAP1 (118663784): pituitary adenylate cyclase-activating polypeptide isoform X1 [K05262]
- PLCB2 (118649794): 1-phosphatidylinositol 4,5-bisphosphate phosphodiesterase beta-2 isoform X1 [K05858; EC 3.1.4.11]
- PLCB1 (118663015): 1-phosphatidylinositol 4,5-bisphosphate phosphodiesterase beta-1 isoform X1 [K05858; EC 3.1.4.11]
- PLCB4 (118663147): 1-phosphatidylinositol 4,5-bisphosphate phosphodiesterase beta-4 isoform X1 [K05858; EC 3.1.4.11]
- PLCB3 (118665361): 1-phosphatidylinositol 4,5-bisphosphate phosphodiesterase beta-3 [K05858; EC 3.1.4.11]
- CREB1 (118661646): cyclic AMP-responsive element-binding protein 1 isoform X1 [K05870]
- PRKG1 (118670010): cGMP-dependent protein kinase 1 isoform X1 [K07376; EC 2.7.11.12]
- GNB3 (118649724): guanine nucleotide-binding protein G(I)/G(S)/G(T) subunit beta-3 [K07825]
- GNG2 (118655246): guanine nucleotide-binding protein G(I)/G(S)/G(O) subunit gamma-2 isoform X1 [K07826]
- RASD1 (118649368): RAS, dexamethasone-induced Ras-related protein 1 [K07843]
- ADCY1 (118665883): adenylate cyclase type 1 [K08041; EC 4.6.1.1]
- ADCY2 (118656192): adenylate cyclase type 2 isoform X1 [K08042; EC 4.6.1.1]
- ADCY3 (118669221): adenylate cyclase type 3 isoform X1 [K08043; EC 4.6.1.1]
- ADCY4 (118678616): adenylate cyclase type 4 isoform X1 [K08044; EC 4.6.1.1]
- ADCY5 (118676734): adenylate cyclase type 5 isoform X1 [K08045; EC 4.6.1.1]
- ADCY6 (118650262): adenylate cyclase type 6 isoform X1 [K08046; EC 4.6.1.1]
- ADCY7 (118674005): adenylate cyclase type 7 isoform X1 [K08047; EC 4.6.1.1]
- ADCY8 (118670715): adenylate cyclase type 8 isoform X1 [K08048; EC 4.6.1.1]
- ADCY9 (118656939): adenylate cyclase type 9 isoform X1 [K08049; EC 4.6.1.1]
- 118660771: LOW QUALITY PROTEIN: adenylate cyclase type 10-like [K11265; EC 4.6.1.1]
- ADCY10 (118673662): adenylate cyclase type 10 isoform X1 [K11265; EC 4.6.1.1]
- GUCY1A1 (118658830): guanylate cyclase soluble subunit alpha-1 [K12318; EC 4.6.1.2]
- GUCY1A2 (118664399): guanylate cyclase soluble subunit alpha-2 [K12318; EC 4.6.1.2]
- 118650478: guanylate cyclase soluble subunit beta-2-like [K12319; EC 4.6.1.2]
- GUCY1B1 (118658695): guanylate cyclase soluble subunit beta-1 isoform X1 [K12319; EC 4.6.1.2]
- NOS1 (118678505): nitric oxide synthase, brain [K13240; EC 1.14.13.39]
- 118672930: carboxyl-terminal PDZ ligand of neuronal nitric oxide synthase protein-like isoform X1 [K16513]
- PRKG2 (118670506): cGMP-dependent protein kinase 2 [K19477; EC 2.7.11.12]
- PRKCB (118655815): protein kinase C beta type isoform X1 [K19662; EC 2.7.11.13]
- PRKCG (118660957): protein kinase C gamma type [K19663; EC 2.7.11.13]
- PER1 (118672112): period circadian protein 1 [K21944]
- PER3 (118676122): period circadian protein 3 [K21945]
